Pathway: Integrated stress response (ISR) signaling pathway - Poecilia mexicana (shortfin molly)
KEGG pathway pmei04156
Organism: Poecilia mexicana (shortfin molly) (Eukaryotes > Animals > Fishes > other Teleostei)
Genes are placed on KEGG's reference pathway by orthology. The organism may not use every step.
Class: Cellular Processes > Cell growth and death

[Genes]
eif2s1b (106926837): eukaryotic translation initiation factor 2 subunit 1 [K03237]
eif2s2 (106920184): translation initiation factor 2 subunit 2 [K03238]
eif2b1 (106925262): translation initiation factor eIF-2B subunit alpha isoform X1 [K03239]
eif2b5 (106926962): translation initiation factor eIF-2B subunit epsilon [K03240]
eif2b3 (106925693): translation initiation factor eIF-2B subunit gamma [K03241]
eif2s3 (106928410): translation initiation factor 2 subunit 3 [K03242]
eif2b4 (106920022): translation initiation factor eIF-2B subunit delta isoform X1 [K03680]
eif2b2 (106920012): translation initiation factor eIF-2B subunit beta [K03754]
hspa9 (106910354): stress-70 protein, mitochondrial [K04043]
hspd1 (106932471): 60 kDa heat shock protein, mitochondrial [K04077; EC 5.6.1.7]
hsp90aa1.2 (106916348): heat shock protein HSP 90-alpha [K04079]
106916349: heat shock protein HSP 90-alpha 1 [K04079]
hsp90ab1 (106932531): heat shock protein HSP 90-beta [K04079]
atf4b (106907814): cyclic AMP-dependent transcription factor ATF-4-like isoform X1 [K04374]
atf4a (106919784): cyclic AMP-dependent transcription factor ATF-4-like [K04374]
ddit3 (106928404): DNA damage-inducible transcript 3 protein [K04452]
tnfrsfa (106926654): tumor necrosis factor receptor superfamily member 10B-like isoform X1 [K04722]
106934330: tumor necrosis factor receptor superfamily member 10B-like isoform X1 [K04722]
ppp1cb (106906595): serine/threonine-protein phosphatase PP1-beta catalytic subunit [K06269; EC 3.1.3.16]
106907457: serine/threonine-protein phosphatase PP1-beta catalytic subunit [K06269; EC 3.1.3.16]
ppp1cab (106924700): serine/threonine-protein phosphatase alpha-2 isoform-like [K06269; EC 3.1.3.16]
ppp1cc (106931439): serine/threonine-protein phosphatase PP1-gamma catalytic subunit [K06269; EC 3.1.3.16]
106931920: serine/threonine-protein phosphatase PP1-gamma catalytic subunit B-like [K06269; EC 3.1.3.16]
ppp1caa (106932448): serine/threonine-protein phosphatase alpha-2 isoform-like [K06269; EC 3.1.3.16]
mtor (106934105): serine/threonine-protein kinase mTOR isoform X1 [K07203; EC 2.7.11.1]
rptor (106921793): regulatory-associated protein of mTOR isoform X1 [K07204]
chac1 (106903603): glutathione-specific gamma-glutamylcyclotransferase 1 [K07232; EC 4.3.2.7]
chac2 (106904139): putative glutathione-specific gamma-glutamylcyclotransferase 2 [K07232; EC 4.3.2.7]
chac1 (106907942): glutathione-specific gamma-glutamylcyclotransferase 1-like [K07232; EC 4.3.2.7]
mlst8 (106908932): target of rapamycin complex subunit LST8 [K08266]
106904401: DNA damage-inducible transcript 4 protein-like [K08270]
106908845: gamma-aminobutyric acid receptor-associated protein-like 2 [K08341]
106916568: gamma-aminobutyric acid receptor-associated protein-like 1 [K08341]
gabarap (106919130): gamma-aminobutyric acid receptor-associated protein [K08341]
gabarapl2 (106933752): gamma-aminobutyric acid receptor-associated protein-like 2 [K08341]
lonp1 (106907085): lon protease homolog, mitochondrial isoform X1 [K08675; EC 3.4.21.53]
106912100: lon protease homolog, mitochondrial-like [K08675; EC 3.4.21.53]
eif2ak3 (106904321): eukaryotic translation initiation factor 2-alpha kinase 3 [K08860; EC 2.7.11.1]
atf3 (106914527): cyclic AMP-dependent transcription factor ATF-3 [K09032]
atf5b (106911513): uncharacterized protein LOC106911513 isoform X1 [K09044]
hspa5 (106926188): 78 kDa glucose-regulated protein [K09490; EC 5.6.1.10]
telo2 (106929870): telomere length regulation protein TEL2 homolog isoform X1 [K11137]
akt1s1 (106921176): proline-rich AKT1 substrate 1 [K16184]
eif2ak1 (106903233): eukaryotic translation initiation factor 2-alpha kinase 1 isoform X1 [K16194; EC 2.7.11.1]
106933429: eukaryotic translation initiation factor 2-alpha kinase 3-like [K16195; EC 2.7.11.1]
eif2ak4 (106915025): eukaryotic translation initiation factor 2-alpha kinase 4 [K16196; EC 2.7.11.1]
106931304: protein phosphatase 1 regulatory subunit 15B-like [K17558]
trib3 (106916741): tribbles homolog 3 [K19518]
grb10b (106926235): growth factor receptor-bound protein 10-like [K20064]
106905589: DEP domain-containing mTOR-interacting protein [K20402]
deptor (106933440): DEP domain-containing mTOR-interacting protein [K20402]
tti1 (106907779): TELO2-interacting protein 1 homolog [K20403]
fgf21 (106918754): fibroblast growth factor 21 [K22429]
chchd2 (106927280): coiled-coil-helix-coiled-coil-helix domain-containing protein 2 [K22758]
oma1 (106921079): metalloendopeptidase OMA1, mitochondrial [K23010; EC 3.4.24.-]
106925786: metalloendopeptidase OMA1, mitochondrial [K23010; EC 3.4.24.-]
